Organism: Trifolium pratense
Source: MapMan bin assignment (PLAZA 5.0)

Genes assigned to this bin (2):
- TPR.G13151
- TPR.G33068

MapMan bin: Lipid metabolism > fatty acid biosynthesis > acetyl-CoA generation > malonyl-CoA decarboxylase
Identifier: 5.1.2.4
Parent bin: Lipid metabolism > fatty acid biosynthesis > acetyl-CoA generation
